L-tryptophan biosynthesis in Sporisorium reilianum SRZ2

Class: Amino-acid biosynthesis. Proteins placed by automatic annotation (unreviewed entries).

Sub-pathway: L-tryptophan from chorismate
Step 4 of 5: indole-3-glycerol-phosphate synthase (EC 4.1.1.48); phosphoribosylanthranilate isomerase (EC 5.3.1.24); anthranilate synthase (EC 4.1.3.27). Genes: sr13577 (E6ZV21)
  1-(2-carboxyphenylamino)-1-deoxy-D-ribulose 5-phosphate + H(+) = (1S,2R)-1-C-(indol-3-yl)glycerol 3-phosphate + CO2 + H2O [RHEA:23476]
  N-(5-phospho-beta-D-ribosyl)anthranilate = 1-(2-carboxyphenylamino)-1-deoxy-D-ribulose 5-phosphate [RHEA:21540]
  chorismate + L-glutamine = anthranilate + pyruvate + L-glutamate + H(+) [RHEA:21732]
Step 5 of 5: tryptophan synthase (EC 4.2.1.20). Genes: sr15466 (E6ZP49)
  (1S,2R)-1-C-(indol-3-yl)glycerol 3-phosphate + L-serine = D-glyceraldehyde 3-phosphate + L-tryptophan + H2O [RHEA:10532]

Not placed at a step:
Other members. Genes: sr11656 (E6ZK53)
